A KEGG organism pathway
Organism: Mycolicibacterium smegmatis MC2 155 (Prokaryotes > Bacteria > Actinomycetota > Mycolicibacterium)
Projected from a reference pathway through KEGG orthologs, so not all of it need apply to this organism.

## Genes
  MSMEI_3135: Anthranilate synthase component 1 [K01657; EC 4.1.3.27]
  MSMEI_2729: 3-deoxy-D-arabinoheptulosonate-7-phosphate synthase [K01626; EC 2.5.1.54]
  MSMEI_4144: 3-Deoxy-D-arabino-heptulosonate 7-phosphate (DAHP) synthase (phospho-2-dehydro-3-deoxheptonate aldolase) [K01626; EC 2.5.1.54]
  kdpE (MSMEI_5248): Two-component response regulator, KdpE [K07667]
  gadB (MSMEI_1536): Glutamate decarboxylase gadB [K01580; EC 4.1.1.15]
  MSMEI_2466: Amino acid permease-associated region [K20265]
  MSMEI_4640: ABC transporter, periplasmic substrate-binding protein [K02055]
  MSMEI_6350: putative solute binding protein of ABC transporter system [K02055]
  MSMEI_6488: hypothetical protein [K02055]
  MSMEI_4642: Permease component of an ABC transporter complex [K02053]
  MSMEI_6348: Binding-protein-dependent transport systems inner membrane component [K02053]
  MSMEI_6490: Molybdate ABC transporter, permease protein [K02053]
  MSMEI_4641: Permease component of an ABC transporter complex [K02054]
  MSMEI_6349: Binding-protein-dependent transport systems inner membrane component [K02054]
  MSMEI_4639: Spermidine/putrescine ABC transporter ATPase subunit [K02052]
  MSMEI_6347: ABC transporter [K02052]
  MSMEI_6491: ABC transporter [K02052]
  MSMEI_1181: Extracellular ligand-binding receptor [K01999]
  MSMEI_3164: Extracellular ligand-binding receptor [K01999]
  MSMEI_6698: Extracellular ligand-binding receptor [K01999]
  MSMEI_1185: Branched-chain amino acid ABC-type transport system [K01997]
  MSMEI_3165: Inner-membrane translocator [K01997]
  MSMEI_6697: ABC-type branched-chain amino acid transport system, permease protein I [K01997]
  MSMEI_1184: Inner-membrane translocator [K01998]
  MSMEI_3166: Branched chain amino acid transport permease [K01998]
  MSMEI_6696: Branched-chain amino acid ABC transporter permease protein [K01998]
  MSMEI_1183: Branched-chain amino acid ABC transporter ATP-binding protein [K01995]
  MSMEI_3167: Branched-chain amino acid ABC transporter (LivG) [K01995]
  MSMEI_6695: Amino acid uptake ABC transporter, ATP-binding protein [K01995]
  MSMEI_1182: Branched-chain amino acid ABC transporter ATP-binding protein [K01996]
  MSMEI_3168: Branched-chain amino acid ABC transporter [K01996]
  MSMEI_6694: Branched-chain amino acid ABC transporter ATP-binding protein [K01996]
  MSMEI_4153: Long-chain fatty-acid-CoA ligase [K01897; EC 6.2.1.3]
  MSMEI_0524: Crp/Fnr familytranscriptional regulator [K10914]
  MSMEI_6029: Crp/Fnr familytranscriptional regulator [K10914]
  ribD (MSMEI_2991): Bifunctional riboflavin biosynthesis protein ribG : diaminohydroxyphosphoribosylaminopyrimidine deaminase + 5-amino-6-(5-phosphoribosylamino) uracil reductase [K11752; EC 3.5.4.26, 1.1.1.193]
  MSMEI_0627: ABC transporter solute-binding protein [K02035]
  MSMEI_1051: ABC transporter, solute-binding protein [K02035]
  MSMEI_2773: hypothetical protein [K02035]
  MSMEI_2889: Extracellular solute-binding protein [K02035]
  MSMEI_4002: Putative ABC transporter extracellular solute binding protein [K02035]
  MSMEI_4253: Extracellular solute-binding protein family 5 [K02035]
  MSMEI_4282: Putative ABC transporter extracellular solute binding protein [K02035]
  MSMEI_4431: ABC transporter solute-binding protein [K02035]
  MSMEI_5965: Extracellular solute-binding protein family 5 [K02035]
  MSMEI_6682: hypothetical protein [K02035]
  MSMEI_0625: Binding-protein-dependent transport systems inner membrane component [K02033]
  MSMEI_1052: Putative didpeptide ABC transporter permease protein [K02033]
  MSMEI_2772: Binding-protein-dependent transport systems inner membrane component [K02033]
  MSMEI_4001: ABC-type transport systems, permease component [K02033]
  MSMEI_4254: Binding-protein-dependent transport systems inner membrane component [K02033]
  MSMEI_4283: Oligopeptide ABC transporter, permease [K02033]
  MSMEI_4430: Binding-protein-dependent transport systems inner membrane component [K02033]
  MSMEI_5964: Binding-protein-dependent transport systems inner membrane component [K02033]
  MSMEI_6683: Oligopeptide ABC transporter permease [K02033]
  MSMEI_0626: Binding-protein-dependent transport systems inner membrane component [K02034]
  MSMEI_1053: ABC-type oligopeptide transport systems, permease component [K02034]
  MSMEI_2771: Binding-protein-dependent transport systems inner membrane component [K02034]
  MSMEI_4000: Binding-protein-dependent transport systems inner membrane component [K02034]
  MSMEI_4255: Binding-protein-dependent transport systems inner membrane component [K02034]
  MSMEI_4284: Binding-protein-dependent transport systems inner membrane component [K02034]
  MSMEI_4429: Oligopeptide ABC transporter integral membrane protein [K02034]
  MSMEI_5963: Binding-protein-dependent transport systems inner membrane component [K02034]
  MSMEI_6684: Binding-protein-dependent transport systems inner membrane component [K02034]
  MSMEI_0624: Oligopeptide/dipeptide ABC transporter, ATPase subunit [K02031]
  MSMEI_1054: Oligopeptide transporter ATP-binding component [K02031]
  dppD (MSMEI_2770): ABC transporter ATP binding protein [K02031]
  dppD (MSMEI_3999): ABC transporter ATP-binding protein [K02031]
  dppD (MSMEI_4256): ABC transporter related protein [K02031]
  MSMEI_4285: ABC transporter [K02031]
  MSMEI_4428: ABC peptide transporter [K02031]
  MSMEI_5962: Oligopeptide/dipeptide ABC transporter [K02031]
  MSMEI_6685: Peptide ABC transporter, ATP-binding protein [K02031]
  MSMEI_0623: ABC transporter ATP-binding protein [K02032]
  MSMEI_5961: Oligopeptide/dipeptide ABC transporter, ATPase subunit [K02032]
  MSMEI_6686: Oligopeptide/dipeptide ABC transporter [K02032]
  oxaA (MSMEI_6750): Putative inner membrane protein translocase component YidC [K03217]
  secE (MSMEI_1306): Preprotein translocase secE1 [K03073]
  secG (MSMEI_3009): Protein-export membrane protein (Translocase subunit) SecG [K03075]
  secY (MSMEI_1447): Preprotein translocase subunit secY [K03076]
  MSMEI_2886: Protein translocase subunit yajC [K03210]
  secA1 (MSMEI_1840): Protein translocase subunit secA [K03070; EC 7.4.2.8]
  secA2 (MSMEI_3567): Protein translocase subunit secA [K03070; EC 7.4.2.8]
  ftsY (MSMEI_2363): Putative signal recognition particle-docking protein FtsY [K03110]
  ffh (MSMEI_2369): Signal recognition particle GTPase [K03106; EC 3.6.5.4]

Name of this pathway: Quorum sensing - Mycolicibacterium smegmatis MC2 155
KEGG pathway msg02024
Class: Cellular Processes > Cellular community - prokaryotes
